# Herpes simplex virus 1 infection - Onychostruthus taczanowskii (white-rumped snowfinch)
KEGG pathway otc05168
Organism: Onychostruthus taczanowskii (white-rumped snowfinch) (Eukaryotes > Animals > Birds > Passeriformes)
Projected from a reference pathway through KEGG orthologs, so not all of it need apply to this organism.
Class: Human Diseases > Infectious disease: viral

Herpes simplex virus 1(HSV-1) is a common human pathogen, which initially infects orofacial mucosal surfaces. The virus replicates in epithelial cells at these sites, causing clinically overt disease characterized by vesicular lesions. HSV-1 then penetrates to the nervous system and establishes latency in sensory neurons. Throughout the lifetime of the host, HSV-1 may reactivate from its latent state and reinitiate a lytic infection cycle. HSV-1 has developed various mechanisms to escape its host innate immune responses and increased its capacity to replicate and to persist. ICP34.5, ICP0, ICP27, Us11 and Vhs (UL41) are the proteins involved in viral interference.

Interactions and regulation (reference wiring, genes placed by orthology):
* Key: -> activation, -| inhibition, => induced expression, =| repressed expression, --- binding, -+- dissociation, ..> indirect effect, -/- lost interaction, ... state change.
* TRAF2/TRAF5 ..> CHUK/IKBKB/IKBKG (phosphorylation)
* CHUK/IKBKB/IKBKG phosphorylates NFKBIA
* the complex of 121342207 [ITGA5] + ITGB3 -> SRC
* SRC -> SYK
* SYK -> CARD9
* 121331387 [TLR2]/121331388 [TLR2] -> MYD88
* MYD88 -> the complex of IRAK4 + TRAF6
* the complex of IRAK4 + TRAF6 -> CHUK; the complex of TAB1/TAB2 + MAP3K7
* the complex of TAB1/TAB2 + MAP3K7 -> CHUK/IKBKB/IKBKG
* CHUK -> IRF7
* IRF7 => 121333061 [IFNA]; 121345277 [IFNB]
* NFKB1/RELA => 121342542 [BIRC2_3]; NFKB1; RELA
* C3 --- C5
* TLR3 -> TICAM1
* TICAM1 -> the complex of IRAK4 + TRAF6
* NFKB1/RELA => IL1B; 121346861 [CCL5]; IL6; 121340076 [TNF]; IL12B/121336701 [IL12A]/121335235 [IL12B]
* RIGI -> MAVS
* MAVS -> the complex of IRAK4 + TRAF6; TRAF3
* TRAF3 -> the complex of IKBKE + TBK1
* the complex of IKBKE + TBK1 -> IRF7 (phosphorylation)
* IFIH1 -> MAVS
* CGAS -> Cyclic GMP-AMP
* Cyclic GMP-AMP -> STING1
* STING1 --- TBK1
* TBK1 -> IRF7
* EIF2AK2 phosphorylates EIF2S1
* PPP1CC/PPP1CA/PPP1CB -| EIF2S1 (dephosphorylation)
* 2-5A -> RNASEL
* 121333061 [IFNA]/121345277 [IFNB] -> IFNAR1/IFNAR2
* IFNAR1/IFNAR2 --- JAK1/TYK2
* JAK1/TYK2 -> STAT1/STAT2 (phosphorylation)
* STAT1/STAT2 => EIF2AK2
* IFNG -> IFNGR1/121334745 [IFNGR2]
* IFNGR1/121334745 [IFNGR2] --- JAK1/JAK2
* JAK1/JAK2 -> STAT1 (phosphorylation)
* STAT1 => EIF2AK2
* SOCS3 -| JAK1/TYK2
* 121334901 [ABCB3] --- the complex of PDIA3 + CALR
* the complex of PDIA3 + CALR --- 121343095 [MHC1]
* 121343095 [MHC1] --- B2M
* CD74 --- 121337733 [MHC2] group (121337733 [MHC2], 121341328 [MHC2], 121344770 [MHC2], 121346028 [MHC2])
* SRPK1 -> SRSF1 group (SRSF1, SRSF2, SRSF3, SRSF6, SRSF4, SRSF5, SRSF7, 121335855 [SRSF4_5_6], 121335772 [SRSF7]) (phosphorylation)
* PIK3CA group (PIK3CA, PIK3CB, PIK3CD, PIK3R1, PIK3R2, 121344995 [PIK3R1_2_3]) -> Phosphatidylinositol-3,4,5-trisphosphate
* Phosphatidylinositol-3,4,5-trisphosphate -> AKT1/AKT3
* AKT1/AKT3 -| the complex of TSC1 + TSC2
* the complex of TSC1 + TSC2 -| RHEB
* RHEB -> MTOR
* MTOR -| EIF4EBP1
* FASLG -> FAS
* FAS -> FADD
* FADD -> 121335473 [CASP8]/121335530 [CASP8]
* 121335473 [CASP8]/121335530 [CASP8] -> CASP3; BID
* BID -> BAK1
* BAK1 -> 121339573 [CYC]
* 121339573 [CYC] -> CASP9
* CASP9 -> CASP3
* 121340076 [TNF] -> TNFRSF1A
* TNFRSF1A -> TRADD (indirect effect)
* TRADD -> FADD
* BCL2 -| BAK1
* APAF1 -> CASP9

Genes:
* PIK3CA (121336528): phosphatidylinositol 4,5-bisphosphate 3-kinase catalytic subunit alpha isoform isoform X1 [K00922; EC 2.7.1.153]
* PIK3CB (121342130): phosphatidylinositol 4,5-bisphosphate 3-kinase catalytic subunit beta isoform [K00922; EC 2.7.1.153]
* PIK3CD (121343951): phosphatidylinositol 4,5-bisphosphate 3-kinase catalytic subunit delta isoform isoform X1 [K00922; EC 2.7.1.153]
* RNASEL (121344297): ribonuclease L [K01165]
* APAF1 (121338615): apoptotic protease-activating factor [K02084]
* BCL2 (121348363): apoptosis regulator Bcl-2 [K02161]
* CASP3 (121348441): caspase-3 [K02187; EC 3.4.22.56]
* 121344537: death-associated protein 6 [K02308]
* FADD (121340228): FAS-associated death domain protein [K02373]
* NFKB1 (121346585): nuclear factor NF-kappa-B p105 subunit isoform X1 [K02580]
* PIK3R1 (121341222): phosphatidylinositol 3-kinase regulatory subunit alpha isoform X1 [K02649]
* PIK3R2 (121341824): phosphatidylinositol 3-kinase regulatory subunit beta [K02649]
* 121344995: phosphoinositide-3-kinase regulatory subunit alpha/beta/delta [K02649]
* 121340076: tumor necrosis factor superfamily, member 2 [K03156]
* TNFRSF1A (121339307): tumor necrosis factor receptor superfamily member 1A [K03158]
* TRADD (121333951): tumor necrosis factor receptor type 1-associated DEATH domain protein [K03171]
* TRAF2 (121336904): TNF receptor-associated factor 2 isoform X1 [K03173; EC 2.3.2.27]
* TRAF3 (121331801): TNF receptor-associated factor 3 isoform X1 [K03174]
* TRAF6 (121344869): TNF receptor-associated factor 6 [K03175; EC 2.3.2.27]
* EIF2S1 (121332741): eukaryotic translation initiation factor 2 subunit 1 [K03237]
* EIF2B1 (121338894): translation initiation factor eIF-2B subunit alpha [K03239]
* EIF2B5 (121336607): translation initiation factor eIF-2B subunit epsilon [K03240]
* EIF2B3 (121345175): translation initiation factor eIF-2B subunit gamma [K03241]
* EIF2B4 (121336261): translation initiation factor eIF-2B subunit delta [K03680]
* EIF2B2 (121332211): translation initiation factor eIF-2B subunit beta [K03754]
* C3 (121339175): complement C3 [K03990]
* C5 (121336970): complement C5 [K03994]
* FASLG (121344224): tumor necrosis factor ligand superfamily member 6 [K04389]
* FAS (121341716): tumor necrosis factor receptor superfamily member 6 [K04390]
* 121335473: caspase-8-like [K04398; EC 3.4.22.61]
* 121335530: caspase-8-like [K04398; EC 3.4.22.61]
* CASP9 (121343962): caspase-9 isoform X1 [K04399; EC 3.4.22.62]
* TAB1 (121342470): TGF-beta-activated kinase 1 and MAP3K7-binding protein 1 [K04403]
* TAB2 (121346041): TGF-beta-activated kinase 1 and MAP3K7-binding protein 2 isoform X1 [K04404]
* MAP3K7 (121339974): mitogen-activated protein kinase kinase kinase 7 isoform X1 [K04427; EC 2.7.11.25]
* JAK2 (121332011): tyrosine-protein kinase JAK2 isoform X1 [K04447; EC 2.7.10.2]
* AKT1 (121332631): RAC-alpha serine/threonine-protein kinase isoform X1 [K04456; EC 2.7.11.1]
* AKT3 (121335752): RAC-gamma serine/threonine-protein kinase [K04456; EC 2.7.11.1]
* CHUK (121336198): LOW QUALITY PROTEIN: inhibitor of nuclear factor kappa-B kinase subunit alpha [K04467; EC 2.7.11.10]
* IL1B (121346759): interleukin-1 beta [K04519]
* BCL2L1 (121331575): bcl-2-like protein 1 [K04570]
* IFNG (121339489): interferon gamma [K04687]
* SOCS3 (121338493): suppressor of cytokine signaling 3 [K04696]
* BID (121332828): BH3 interacting domain death agonist [K04726]
* MYD88 (121338173): myeloid differentiation primary response protein MyD88 [K04729]
* IRAK4 (121333037): interleukin-1 receptor-associated kinase 4 isoform X1 [K04733; EC 2.7.11.1]
* NFKBIA (121334017): NF-kappa-B inhibitor alpha [K04734]
* RELA (121340600): transcription factor p65 [K04735]
* IFNAR1 (121334736): LOW QUALITY PROTEIN: interferon alpha/beta receptor 1 [K05130]
* IFNAR2 (121334737): interferon alpha/beta receptor 2 isoform X1 [K05131]
* IFNGR1 (121346151): interferon gamma receptor 1 [K05132]
* 121334745: interferon gamma receptor 2 [K05133]
* TLR3 (121331415): toll-like receptor 3 [K05401]
* IL6 (121339595): interleukin-6 [K05405]
* 121336701: uncharacterized protein LOC121336701 [K05406]
* TBK1 (121339472): serine/threonine-protein kinase TBK1 [K05410; EC 2.7.11.10]
* 121333061: interferon kappa-like [K05414]
* 121345277: interferon-like [K05415]
* IL12B (121332435): interleukin-12 subunit beta [K05425]
* 121335235: interleukin 12B [K05425]
* 121334901: antigen peptide transporter 2-like isoform X1 [K05654; EC 7.4.2.14]
* SRC (121343826): proto-oncogene tyrosine-protein kinase Src isoform X1 [K05704; EC 2.7.10.2]
* TICAM1 (121346613): TIR domain-containing adapter molecule 1 [K05842]
* SYK (121333359): tyrosine-protein kinase SYK [K05855; EC 2.7.10.2]
* NECTIN1 (121340922): poliovirus receptor-related protein 1 [K06081]
* PPP1CC (121338915): serine/threonine-protein phosphatase PP1-gamma catalytic subunit [K06269; EC 3.1.3.16]
* PPP1CA (121339690): serine/threonine-protein phosphatase PP1-alpha catalytic subunit [K06269; EC 3.1.3.16]
* PPP1CB (121340629): serine/threonine-protein phosphatase PP1-beta catalytic subunit [K06269; EC 3.1.3.16]
* 121342207: LOW QUALITY PROTEIN: integrin alpha-5-like [K06484]
* ITGB3 (121333019): integrin beta-3 isoform X1 [K06493]
* CD74 (121332286): CD74 antigen [K06505]
* 121343095: LOW QUALITY PROTEIN: class I histocompatibility antigen, F10 alpha chain-like [K06751]
* 121337733: class II histocompatibility antigen, B-L beta chain-like [K06752]
* 121341328: uncharacterized protein LOC121341328 [K06752]
* 121344770: H-2 class II histocompatibility antigen, A-K alpha chain-like [K06752]
* 121346028: uncharacterized protein LOC121346028 [K06752]
* MTOR (121343885): serine/threonine-protein kinase mTOR isoform X1 [K07203; EC 2.7.11.1]
* EIF4EBP1 (121346813): eukaryotic translation initiation factor 4E-binding protein 1 isoform X1 [K07205]
* TSC1 (121336850): hamartin isoform X1 [K07206]
* TSC2 (121334348): tuberin isoform X1 [K07207]
* RHEB (121337985): GTP-binding protein Rheb isoform X1 [K07208]
* IKBKB (121346776): inhibitor of nuclear factor kappa-B kinase subunit beta [K07209; EC 2.7.11.10]
* IKBKG (121337229): NF-kappa-B essential modulator [K07210]
* IKBKE (121345534): inhibitor of nuclear factor kappa-B kinase subunit epsilon [K07211; EC 2.7.11.10]
* PTPN11 (121338859): tyrosine-protein phosphatase non-receptor type 11 [K07293; EC 3.1.3.48]
* B2M (121343401): beta-2-microglobulin [K08055]
* PDIA3 (121343502): protein disulfide-isomerase A3 [K08056; EC 5.3.4.1]
* CALR (121340052): calreticulin [K08057]
* 121339573: cytochrome c [K08738]
* POU2F3 (121340858): POU domain, class 2, transcription factor 3 [K09364]
* POU2F1 (121344690): POU domain, class 2, transcription factor 1 isoform X1 [K09364]
* IRF7 (121344835): interferon regulatory factor 7 isoform X1 [K09447]
* TRAF5 (121340637): TNF receptor-associated factor 5 isoform X1 [K09849]
* PML (121343475): protein PML isoform X1 [K10054; EC 2.3.2.-]
* 121331387: toll-like receptor 2 type-1 isoform X1 [K10159]
* 121331388: toll-like receptor 2 type-2 [K10159]
* JAK1 (121345104): tyrosine-protein kinase JAK1 [K11217; EC 2.7.10.2]
* TYK2 (121341214): non-receptor tyrosine-protein kinase TYK2 [K11219; EC 2.7.10.2]
* STAT1 (121335389): signal transducer and activator of transcription 1-alpha/beta [K11220]
* STAT2 (121337502): signal transducer and activator of transcription 2 [K11221]
* 121346861: C-C motif chemokine 5-like [K12499]
* RIGI (121332691): LOW QUALITY PROTEIN: antiviral innate immune response receptor RIG-I [K12646; EC 5.6.2.6]
* IFIH1 (121335426): interferon-induced helicase C domain-containing protein 1 isoform X1 [K12647; EC 5.6.2.6]
* MAVS (121335108): mitochondrial antiviral-signaling protein [K12648]
* STING1 (121332374): stimulator of interferon genes protein [K12654]
* CARD9 (121336881): caspase recruitment domain-containing protein 9 [K12794]
* ALYREF (121338517): THO complex subunit 4 [K12881]
* SRSF1 (121347033): serine/arginine-rich splicing factor 1 [K12890]
* SRSF2 (121338522): serine/arginine-rich splicing factor 2/8 [K12891]
* SRSF3 (121345674): serine/arginine-rich splicing factor 3 [K12892]
* SRSF6 (121332602): serine/arginine-rich splicing factor 4/5/6 [K12893]
* SRSF4 (121333594): serine/arginine-rich splicing factor 4/5/6 [K12893]
* 121335855: serine/arginine-rich splicing factor 4/5/6 [K12893]
* SRSF5 (121339095): serine/arginine-rich splicing factor 4/5/6 [K12893]
* 121335772: serine/arginine-rich splicing factor 7 [K12896]
* SRSF7 (121335776): serine/arginine-rich splicing factor 7 [K12896]
* BAK1 (121347987): Bcl-2 homologous antagonist/killer [K14021]
* 121338779: host cell factor 1-like [K14966]
* SRPK1 (121347999): SRSF protein kinase 1 isoform X1 [K15409; EC 2.7.11.1]
* 121342542: inhibitor of apoptosis protein-like isoform X1 [K16060]
* EIF2AK2 (121335840): interferon-induced, double-stranded RNA-activated protein kinase isoform X1 [K16195; EC 2.7.11.1]
* CGAS (121339126): cyclic GMP-AMP synthase [K17834; EC 2.7.7.86]
* HCFC2 (121347859): host cell factor 2 isoform X1 [K27390]
